Cobalamine/B12 biosynthesis in Fictibacillus phosphorivorans G25-29

Genome GCF_001629705.1 (Bacilli); 3 of 24 orthologous groups present.

- CysG, Uroporphyrinogen-III C-methyltransferase (COG0007; EC 2.1.1.107): ABE65_RS10025 (WP_066394284.1, 261 aa)
- PduO, Cob(II)alamin adenosyltransferase (COG2096; EC 2.5.1.17): ABE65_RS02690 (WP_066391160.1, 182 aa)
- SirB, Sirohydrochlorin ferrochelatase (COG2138; EC 4.99.1.3): ABE65_RS10020 (WP_066394277.1, 250 aa)
Not found in this genome: CobF (COG2243), CobJ (COG1010), CobM (COG2875), CobK (COG2099), CobL (COG2241), CobL (COG2242), CobH (COG2082), CobB (COG1797), CobN (COG1429), CobT2 (COG4547), BtuR (COG2109), CobQ (COG1492), CbiB (COG1270), CobY (COG2266), CobU (COG2087), CobS (COG0368), CbiK (COG4822), CbiG (COG2073), CbiD (COG1903), CobT (COG2038), CbiZ (COG1865)
